Organism: Pantherophis guttatus. Proteins placed by automatic annotation (unreviewed entries).

Sub-pathway: (R)-lactate from methylglyoxal
Step 1 of 2: lactoylglutathione lyase (EC 4.4.1.5). Genes: GLO1 (A0A6P9CLZ6)
  (R)-S-lactoylglutathione = methylglyoxal + glutathione [RHEA:19069]

Pathway: methylglyoxal degradation (secondary metabolite metabolism) in Pantherophis guttatus.
